Pathway: Peroxisome - Phyllostomus discolor (pale spear-nosed bat)
KEGG pathway pdic04146
Organism: Phyllostomus discolor (pale spear-nosed bat) (Eukaryotes > Animals > Mammals > Chiroptera)
Genes are placed on KEGG's reference pathway by orthology. The organism may not use every step.
Class: Cellular Processes > Transport and catabolism

Peroxisomes are essential organelles that play a key role in redox signalling and lipid homeostasis. They contribute to many crucial metabolic processes such as fatty acid oxidation, biosynthesis of ether lipids and free radical detoxification. The biogenesis of peroxisomes starts with the early peroxins PEX3, PEX16 and PEX19 and proceeds via several steps. The import of membrane proteins into peroxisomes needs PEX19 for recognition, targeting and insertion via docking at PEX3. Matrix proteins in the cytosol are recognized by peroxisomal targeting signals (PTS) and transported to the docking complex at the peroxisomal membrane. Peroxisomes' deficiencies lead to severe and often fatal inherited peroxisomal disorders (PD). PDs are usually classified in two groups. The first group is disorders of peroxisome biogenesis which include Zellweger syndrome, and the second group is single peroxisomal enzyme deficiencies.

## Interactions and regulation (reference wiring, genes placed by orthology)
- Key: -> activation, -| inhibition, => induced expression, =| repressed expression, --- binding, -+- dissociation, ..> indirect effect, -/- lost interaction, ... state change.
- PEX1 is linked to PEX6 (relation type not given)
- PEX6 is linked to PEX26 (relation type not given)
- PEX7 is linked to PEX5L/PEX5 (relation type not given)
- PEX5L/PEX5 is linked to PEX14 (relation type not given)
- PEX13 is linked to PEX14 (relation type not given)

## Genes
- IDH2 (114488595): isocitrate dehydrogenase [NADP], mitochondrial [K00031; EC 1.1.1.42]
- IDH1 (114494416): isocitrate dehydrogenase [NADP] cytoplasmic [K00031; EC 1.1.1.42]
- XDH (114499974): xanthine dehydrogenase/oxidase isoform X2 [K00106; EC 1.17.1.4, 1.17.3.2]
- ACOX3 (114489947): peroxisomal acyl-coenzyme A oxidase 3 [K00232; EC 1.3.3.6]
- 114489962: LOW QUALITY PROTEIN: peroxisomal acyl-coenzyme A oxidase 3-like [K00232; EC 1.3.3.6]
- ACOX1 (114502704): peroxisomal acyl-coenzyme A oxidase 1 isoform X1 [K00232; EC 1.3.3.6]
- DDO (114494672): LOW QUALITY PROTEIN: D-aspartate oxidase [K00272; EC 1.4.3.1]
- DAO (114510022): D-amino-acid oxidase isoform X3 [K00273; EC 1.4.3.3]
- PIPOX (114504020): peroxisomal sarcosine oxidase isoform X1 [K00306; EC 1.5.3.1, 1.5.3.7]
- PAOX (114498062): peroxisomal N(1)-acetyl-spermine/spermidine oxidase isoform X1 [K00308; EC 1.5.3.13]
- PHYH (114492390): phytanoyl-CoA dioxygenase, peroxisomal [K00477; EC 1.14.11.18]
- CRAT (114497171): carnitine O-acetyltransferase isoform X1 [K00624; EC 2.3.1.7]
- GNPAT (114512304): dihydroxyacetone phosphate acyltransferase [K00649; EC 2.3.1.42]
- BAAT (114503289): bile acid-CoA:amino acid N-acyltransferase isoform X1 [K00659; EC 2.3.1.65, 3.1.2.27, 3.1.2.2]
- AGPS (114493949): alkyldihydroxyacetonephosphate synthase, peroxisomal isoform X1 [K00803; EC 2.5.1.26]
- AGXT (114494666): serine--pyruvate aminotransferase isoform X1 [K00830; EC 2.6.1.44, 2.6.1.45, 2.6.1.51]
- MVK (114509598): mevalonate kinase [K00869; EC 2.7.1.36]
- MLYCD (114488311): malonyl-CoA decarboxylase, mitochondrial [K01578; EC 4.1.1.9]
- HMGCLL1 (114494558): 3-hydroxymethyl-3-methylglutaryl-CoA lyase, cytoplasmic [K01640; EC 4.1.3.4]
- HMGCL (114496484): hydroxymethylglutaryl-CoA lyase, mitochondrial [K01640; EC 4.1.3.4]
- AMACR (114508624): alpha-methylacyl-CoA racemase [K01796; EC 5.1.99.4]
- ACSL3 (114495165): long-chain-fatty-acid--CoA ligase 3 [K01897; EC 6.2.1.3]
- ACSL5 (114497999): long-chain-fatty-acid--CoA ligase 5 isoform X1 [K01897; EC 6.2.1.3]
- ACSL4 (114505395): long-chain-fatty-acid--CoA ligase 4 isoform X1 [K01897; EC 6.2.1.3]
- ACSL1 (114508536): long-chain-fatty-acid--CoA ligase 1 isoform X2 [K01897; EC 6.2.1.3]
- ACSL6 (114509746): long-chain-fatty-acid--CoA ligase 6 isoform X1 [K01897; EC 6.2.1.3]
- NUDT13 (114498055): nucleoside diphosphate-linked moiety X motif 13 isoform X1 [K03426; EC 3.6.1.22]
- NUDT12 (114504613): peroxisomal NADH pyrophosphatase NUDT12 isoform X1 [K03426; EC 3.6.1.22]
- CAT (114499361): catalase [K03781; EC 1.11.1.6]
- SOD2 (114494452): superoxide dismutase [Mn], mitochondrial [K04564; EC 1.15.1.1]
- SOD1 (114490054): superoxide dismutase [Cu-Zn] [K04565; EC 1.15.1.1]
- ABCD1 (114504774): ATP-binding cassette sub-family D member 1 [K05675; EC 7.6.2.4]
- ABCD2 (114514178): ATP-binding cassette sub-family D member 2 [K05676; EC 7.6.2.4]
- ABCD3 (114496427): ATP-binding cassette sub-family D member 3 [K05677; EC 7.6.2.4]
- ABCD4 (114491799): lysosomal cobalamin transporter ABCD4 isoform X1 [K05678; EC 7.6.2.8]
- CROT (114508132): peroxisomal carnitine O-octanoyltransferase [K05940; EC 2.3.1.137]
- PEX2 (114501694): peroxisome biogenesis factor 2 [K06664; EC 2.3.2.27, 2.3.2.36]
- ACAA1 (114501555): 3-ketoacyl-CoA thiolase, peroxisomal isoform X1 [K07513; EC 2.3.1.16]
- EHHADH (114490871): peroxisomal bifunctional enzyme [K07514; EC 4.2.1.17, 1.1.1.35, 5.3.3.8]
- PECR (114495126): peroxisomal trans-2-enoyl-CoA reductase [K07753; EC 1.3.1.38]
- EPHX2 (114503007): bifunctional epoxide hydrolase 2 isoform X2 [K08726; EC 3.3.2.10, 3.1.3.76]
- SLC27A2 (114492217): very long-chain acyl-CoA synthetase [K08746; EC 6.2.1.-, 6.2.1.3]
- SCP2 (114496777): non-specific lipid-transfer protein isoform X1 [K08764; EC 2.3.1.176]
- ACOX2 (114501728): peroxisomal acyl-coenzyme A oxidase 2 [K10214; EC 1.17.99.3]
- 114493370: dehydrogenase/reductase SDR family member 4 [K11147; EC 1.1.-.-]
- PRDX5 (114499723): peroxiredoxin-5, mitochondrial [K11187; EC 1.11.1.24]
- HAO2 (114489053): hydroxyacid oxidase 2 isoform X2 [K11517; EC 1.1.3.15]
- HAO1 (114506650): hydroxyacid oxidase 1 [K11517; EC 1.1.3.15]
- ACOT8 (114506673): acyl-coenzyme A thioesterase 8 isoform X2 [K11992; EC 3.1.2.27]
- HACL1 (114501580): 2-hydroxyacyl-CoA lyase 1 isoform X1 [K12261; EC 4.1.2.63]
- HSD17B4 (114494306): peroxisomal multifunctional enzyme type 2 [K12405; EC 1.1.1.-, 4.2.1.107, 4.2.1.119]
- ECH1 (114510998): delta(3,5)-Delta(2,4)-dienoyl-CoA isomerase, mitochondrial [K12663; EC 5.3.3.21]
- DECR2 (114498841): peroxisomal 2,4-dienoyl-CoA reductase isoform X1 [K13237; EC 1.3.1.124]
- ECI2 (114497746): enoyl-CoA delta isomerase 2 isoform X1 [K13239; EC 5.3.3.8]
- NOS2 (114503016): nitric oxide synthase, inducible isoform X2 [K13241; EC 1.14.13.39]
- PMVK (114488909): phosphomevalonate kinase isoform X1 [K13273; EC 2.7.4.2]
- 114495067: peroxiredoxin-1-like [K13279; EC 1.11.1.24]
- PRDX1 (114496742): peroxiredoxin-1 [K13279; EC 1.11.1.24]
- GSTK1 (114507824): glutathione S-transferase kappa 1 isoform X1 [K13299; EC 2.5.1.18]
- PEX16 (114499732): peroxin-16 [K13335]
- PEX3 (114494524): peroxin-3 [K13336]
- PEX19 (114511860): peroxin-19 [K13337]
- PEX1 (114507830): peroxin-1 [K13338; EC 3.6.4.-]
- PEX6 (114494273): peroxin-6 [K13339; EC 3.6.4.-]
- PEX26 (114508637): peroxin-26 [K13340]
- PEX7 (114494545): peroxin-7 [K13341]
- PEX5L (114490567): peroxin-5 [K13342]
- PEX5 (114512749): peroxin-5 [K13342]
- PEX14 (114496852): peroxin-14 [K13343]
- PEX13 (114499570): peroxin-13 [K13344]
- PEX12 (114502950): peroxin-12 [K13345]
- PEX10 (114496391): peroxisome biogenesis factor 10 [K13346; EC 2.3.2.27]
- PXMP2 (114489721): peroxisomal membrane protein 2 [K13347]
- MPV17 (114499899): protein Mpv17 [K13348]
- MPV17L2 (114502571): protein Mpv17 [K13348]
- MPV17L (114503337): Mpv17-like protein [K13349]
- PXMP4 (114506612): peroxisomal membrane protein 4 [K13350]
- PEX11A (114488618): peroxin-11A [K13351]
- PEX11B (114488788): peroxin-11B [K13352]
- PEX11G (114509761): peroxin-11C [K13353]
- SLC25A17 (114513792): solute carrier family 25 (peroxisomal adenine nucleotide transporter), member 17 [K13354]
- NUDT19 (114488418): LOW QUALITY PROTEIN: nucleoside diphosphate-linked moiety X motif 19 [K13355; EC 3.6.1.77]
- FAR1 (114500975): fatty acyl-CoA reductase 1 isoform X2 [K13356; EC 1.2.1.84]
- FAR2 (114514037): fatty acyl-CoA reductase 2 isoform X1 [K13356; EC 1.2.1.84]
- NUDT7 (114488224): peroxisomal coenzyme A diphosphatase NUDT7 isoform X2 [K17879; EC 3.6.1.77]
